Protein modification > phosphorylation > TKL protein kinase superfamily > MLK protein kinase families > protein kinase (MLK-II)
Acer truncatum, MapMan bin assignment (PLAZA 5.0)

Identifier: 18.4.1.31.2
Parent bin: Protein modification > phosphorylation > TKL protein kinase superfamily > MLK protein kinase families

Genes assigned to this bin (2):
- Atru.chr1.2915
- Atru.chr7.2442
